Organism: Rhodopseudomonas palustris CGA009, genome GCF_000195775.2 (Alphaproteobacteria); 9 of 11 orthologous groups of one pathway present.

- Gdh, Glucose 1-dehydrogenase (COG1063; EC 1.1.1.47): TX73_RS00550 (WP_011155678.1, 346 aa), TX73_RS07820 (WP_011157082.1, 312 aa), TX73_RS10720 (WP_011157635.1, 389 aa)
  (1) D-glucose + NADP(+) = D-glucono-1,5-lactone + NADPH + H(+). (2) D-glucose + NAD(+) = D-glucono-1,5-lactone + NADH + H(+)
- Gld, Glucose 1-dehydrogenase (COG2303; EC 1.1.5.9): TX73_RS08665 (WP_011157243.1, 534 aa), TX73_RS13560 (WP_011158169.1, 534 aa), TX73_RS17285 (WP_011158886.1, 582 aa), TX73_RS19320 (WP_011159268.1, 539 aa)
  a quinone + D-glucose = D-glucono-1,5-lactone + a quinol
- Gnl, Gluconolactonase (COG3386; EC 3.1.1.17): TX73_RS18780 (WP_011159163.1, 309 aa)
  D-glucono-1,5-lactone + H2O = D-gluconate + H(+)
- GntK, Gluconate kinase (COG3265; EC 2.7.1.12): TX73_RS18855 (WP_042441221.1, 182 aa)
  D-gluconate + ATP = 6-phospho-D-gluconate + ADP + H(+)
- Gad, Gluconate dehydratase (COG4948; EC 4.2.1.39): TX73_RS20535 (WP_011159500.1, 331 aa)
  D-gluconate = 2-dehydro-3-deoxy-D-gluconate + H2O
- CutA, Glyceraldehyde dehydrogenase large chain (COG1529; EC 1.2.99.8): TX73_RS03475 (WP_011156238.1, 777 aa), TX73_RS08075 (WP_011157131.1, 776 aa), TX73_RS11320 (WP_042441012.1, 791 aa), TX73_RS20590 (WP_011159510.1, 773 aa), TX73_RS24260 (WP_011160199.1, 784 aa)
  D-glyceraldehyde + A + H2O = (R)-glycerate + AH2 + H(+)
- CutB, Glyceraldehyde dehydrogenase medium chain (COG1319; EC 1.2.99.8): TX73_RS03480 (WP_011156239.1, 327 aa), TX73_RS19685 (WP_011159340.1, 268 aa), TX73_RS24265 (WP_011160200.1, 266 aa)
  D-glyceraldehyde + A + H2O = (R)-glycerate + AH2 + H(+)
- CutC, Glyceraldehyde dehydrogenase small chain (COG2080; EC 1.2.99.8): TX73_RS03470 (WP_011156237.1, 163 aa), TX73_RS19690 (WP_011159341.1, 161 aa), TX73_RS24255 (WP_012497796.1, 161 aa)
  D-glyceraldehyde + A + H2O = (R)-glycerate + AH2 + H(+)
- GckA, Glycerate 2-kinase (COG2379; EC 2.7.1.165): TX73_RS09245 (WP_011157303.1, 426 aa)
  (R)-glycerate + ATP = (2R)-2-phosphoglycerate + ADP + H(+)
Not found in this genome: GntF (COG1070), GarK (COG1929)

Pathway or system: Non-phosphorylated Entner-Doudoroff pathway.
